Lipopolysaccharide biosynthesis in Campylobacter gracilis RM3268
Subsystem of AGORA2 Campylobacter gracilis RM3268, a genome-scale metabolic model of Campylobacter gracilis RM3268, version 2.01. It holds 30 reactions and 10 genes.

1. 3-deoxy-D-manno-octulosonic-acid 8-phosphate synthease, reversible, EC 2.5.1.55
   D-Arabinose 5-phosphate + H2O + Phosphoenolpyruvate ⇌ 3-Deoxy-D-manno-octulosonate 8-phosphate + phosphate  (cytosol)
   Genes: g.2260.peg.671
   MetaNetX MNXR3176

2. 3-deoxy-manno-octulosonate-8-phosphatase, EC 3.1.3.45
   H2O + 3-Deoxy-D-manno-octulosonate 8-phosphate → 3-Deoxy-D-manno-2-octulosonate + phosphate  (cytosol)
   Genes: g.2260.peg.301
   MetaNetX MNXR3175

3. 3-deoxy-manno-octulosonate cytidylyltransferase, EC 2.7.7.38
   CTP + 3-Deoxy-D-manno-2-octulosonate → CMP-3-deoxy-D-manno-octulosonate + Diphosphate  (cytosol)
   Genes: g.2260.peg.517 or g.2260.peg.1878
   MetaNetX MNXR69298

4. 3-deoxy-D-manno-octulosonic acid transferase, EC 2.4.99.13
   CMP-3-deoxy-D-manno-octulosonate + KDO-lipid IV(A) ⇌ CMP + H+ + KDO(2)-lipid IV(A)  (cytosol)
   Genes: g.2260.peg.1021
   MetaNetX MNXR3620

5. Endotoxin Synthesis (lauroyl transferase), EC 2.3.1.-
   Dodecanoyl-ACP (n-C12:0ACP) + KDO(2)-lipid IV(A) → acyl carrier protein + KDO(2)-lipid IV(A) with laurate  (cytosol)
   Genes: g.2260.peg.1246
   MetaNetX MNXR37169

6. Endotoxin Synthesis (myristoyl transferase), EC 2.3.1.-
   KDO(2)-lipid IV(A) with laurate + Myristoyl-ACP (n-C14:0ACP) → acyl carrier protein + KDO(2)-lipid (A)  (cytosol)
   MetaNetX MNXR26675

7. heptosyltransferase I (LPS core synthesis), EC 2.4.1.-
   ADP-L-glycero-D-manno-heptose + KDO(2)-lipid (A) → ADP + H+ + heptosyl-kdo2-lipidA  (cytosol)
   MetaNetX MNXR2941

8. heptosyltransferase II (LPS core synthesis), EC 2.4.1.-
   ADP-L-glycero-D-manno-heptose + heptosyl-kdo2-lipidA → ADP + H+ + heptosyl-heptosyl-kdo2-lipidA  (cytosol)
   MetaNetX MNXR2942

9. LPS heptose kinase I (LPS core synthesis), EC 2.7.1.166
   ATP + heptosyl-heptosyl-kdo2-lipidA → ADP + H+ + phospho-heptosyl-heptosyl-kdo2-lipidA  (cytosol)
   MetaNetX MNXR69227

10. heptosyltransferase III (LPS core synthesis), EC 2.4.1.-
   ADP-L-glycero-D-manno-heptose + phospho-heptosyl-heptosyl-kdo2-lipidA → ADP + H+ + heptosyl-phospho-heptosyl-heptosyl-kdo2-lipidA  (cytosol)
   MetaNetX MNXR83108

11. LPS heptose kinase II (LPS core synthesis), EC 2.7.1.167
   ATP + heptosyl-phospho-heptosyl-heptosyl-kdo2-lipidA → ADP + H+ + phospho-heptosyl-phospho-heptosyl-heptosyl-kdo2-lipidA  (cytosol)
   MetaNetX MNXR69228

12. 3-deoxy-D-manno-octulosonic acid transferase III (LPS core biosynthesis), EC 2.4.99.12
   CMP-3-deoxy-D-manno-octulosonate + phospho-heptosyl-phospho-heptosyl-heptosyl-kdo2-lipidA → CMP + H+ + kdo-phospho-heptosyl-phospho-heptosyl-heptosyl-kdo2-lipidA  (cytosol)
   MetaNetX MNXR69478

13. rhamnosyltransferase I (LPS core biosynthesis), EC 2.4.1.-
   dTDP-L-rhamnose + kdo-phospho-heptosyl-phospho-heptosyl-heptosyl-kdo2-lipidA → dTDP + H+ + inner core oligosaccharide lipid A (E coli)  (cytosol)
   MetaNetX MNXR94267

14. glucosyltransferase I (LPS core synthesis), EC 2.4.1.-
   inner core oligosaccharide lipid A (E coli) + UDPglucose → glucosyl-inner core oligosaccharide lipid A + H+ + UDP  (cytosol)
   MetaNetX MNXR94192

15. galactosyltransferase I (LPS core synthesis), EC 2.4.1.-
   glucosyl-inner core oligosaccharide lipid A + UDPglucose → galactosyl-glucosyl-inner core oligosaccharide lipid A + H+ + UDP  (cytosol)
   MetaNetX MNXR69104

16. glucosyltransferase II (LPS core synthesis), EC 2.4.1.-
   galactosyl-glucosyl-inner core oligosaccharide lipid A + UDPglucose → glucosyl-galactosyl-glucosyl-inner core oligosaccharide lipid A + H+ + UDP  (cytosol)
   MetaNetX MNXR69158

17. glucosyltransferase III (LPS core synthesis), EC 2.4.1.-
   glucosyl-galactosyl-glucosyl-inner core oligosaccharide lipid A + UDPglucose → glucosyl-glucosyl-galactosyl-glucosyl-inner core oligosaccharide lipid A + H+ + UDP  (cytosol)
   MetaNetX MNXR69159

18. heptosyltransferase IV (LPS core synthesis), EC 2.4.1.56
   ADP-L-glycero-D-manno-heptose + glucosyl-glucosyl-galactosyl-glucosyl-inner core oligosaccharide lipid A → ADP + core oligosaccharide lipid A + H+  (cytosol)
   MetaNetX MNXR83109

19. 3-deoxy-D-manno-octulosonic acid transferase, EC 2.4.99.12
   CMP-3-deoxy-D-manno-octulosonate + 2,3,23-Tetrakis(beta-hydroxymyristoyl)-D-glucosaminyl-1,6-beta-D-glucosamine 1,4-bisphosphate → CMP + H+ + KDO-lipid IV(A)  (cytosol)
   Genes: g.2260.peg.1021
   MetaNetX MNXR3619

20. sedoheptulose 7-phosphate isomerase (reversible), EC 5.3.1.-
   Sedoheptulose 7-phosphate ⇌ D-Glycero-D-manno-heptose 7-phosphate  (cytosol)
   MetaNetX MNXR19002

21. D-glycero-D-manno-heptose 7-phosphate kinase, EC 2.7.1.167, 2.7.7.70
   ATP + D-Glycero-D-manno-heptose 7-phosphate → ADP + D-Glycero-D-manno-heptose 1,7-bisphosphate + H+  (cytosol)
   MetaNetX MNXR58824

22. D-glycero-D-manno-heptose 1,7-bisphosphate phosphatase, EC 3.1.3.82, 3.1.3.83
   D-Glycero-D-manno-heptose 1,7-bisphosphate + H2O → D-Glycero-D-manno-heptose 1-phosphate + phosphate  (cytosol)
   MetaNetX MNXR2786

23. D-glycero-D-manno-hepose 1-phosphate adenyltransferase, EC 2.7.1.167, 2.7.7.70
   ATP + D-Glycero-D-manno-heptose 1-phosphate + H+ → ADP-D-glycero-D-manno-heptose + Diphosphate  (cytosol)
   MetaNetX MNXR74523

24. ADP-D-glycero-D-manno-heptose epimerase, EC 5.1.3.20
   ADP-D-glycero-D-manno-heptose → ADP-L-glycero-D-manno-heptose  (cytosol)
   MetaNetX MNXR74422

25. dTDP-4-dehydrorhamnose reductase, reversible, EC 1.1.1.133
   dTDP-4-dehydro-6-deoxy-L-mannose(2-) + H+ + NADPH ⇌ dTDP-L-rhamnose + NADP+  (cytosol)
   MetaNetX MNXR69950

26. UDP-3-O-acetylglucosamine deacetylase, EC 3.5.1.108
   H2O + UDP-3-O-(3-hydroxytetradecanoyl)-N-acetylglucosamine → Acetate + UDP-3-O-(3-hydroxytetradecanoyl)-D-glucosamine  (cytosol)
   Genes: g.2260.peg.1909
   MetaNetX MNXR56025

27. UDP-3-O-(3-hydroxymyristoyl)glucosamine acyltransferase, EC 2.3.1.191
   (R)-3-Hydroxytetradecanoyl-[acyl-carrier protein] + UDP-3-O-(3-hydroxytetradecanoyl)-D-glucosamine → acyl carrier protein + H+ + UDP-2,3-bis(3-hydroxytetradecanoyl)glucosamine  (cytosol)
   Genes: g.2260.peg.2356
   MetaNetX MNXR38093

28. Lipid A disaccaride synthase, EC 2.4.1.182
   2,3-Bis(3-hydroxytetradecanoyl)-beta-D-glucosaminyl 1-phosphate + UDP-2,3-bis(3-hydroxytetradecanoyl)glucosamine → H+ + Lipid A Disaccharide + UDP  (cytosol)
   Genes: g.2260.peg.1332
   MetaNetX MNXR55674

29. Tetraacyldisaccharide 4kinase, EC 2.7.1.130
   ATP + Lipid A Disaccharide → ADP + H+ + 2,3,23-Tetrakis(beta-hydroxymyristoyl)-D-glucosaminyl-1,6-beta-D-glucosamine 1,4-bisphosphate  (cytosol)
   Genes: g.2260.peg.603
   MetaNetX MNXR5010

30. UDP-sugar hydrolase, EC 3.6.1.45
   H2O + UDP-2,3-bis(3-hydroxytetradecanoyl)glucosamine → 2 H+ + 2,3-Bis(3-hydroxytetradecanoyl)-beta-D-glucosaminyl 1-phosphate + UMP  (cytosol)
   MetaNetX MNXR5314

Genes: g.2260.peg.1021, g.2260.peg.1246, g.2260.peg.517, g.2260.peg.1878, g.2260.peg.301, g.2260.peg.671, g.2260.peg.1332, g.2260.peg.603, g.2260.peg.2356, g.2260.peg.1909